MapMan bin: RNA processing > RNA surveillance > exosome complex > EXO9 core complex > component RRP46
Species: Sorghum bicolor
Database: MapMan bin assignment (PLAZA 5.0)
Identifier: 16.4.1.1.6
Parent bin: RNA processing > RNA surveillance > exosome complex > EXO9 core complex

Genes assigned to this bin (1):
- LOC8061392 (exosome complex exonuclease RRP46 homolog)
